Organism: Panicum hallii
Source: MapMan bin assignment (PLAZA 5.0)

Subgroup 1 (3):
Pahal.2G394100, Pahal.3G226600, Pahal.5G127300

Subgroup 2 (2):
Pahal.1G148800 Pahal.4G203300

MapMan bin: Protein biosynthesis > translation initiation > Pre-Initiation Complex (PIC) module > eIF1 PIC assembly factor activity
Identifier: 17.4.1.1
Parent bin: Protein biosynthesis > translation initiation > Pre-Initiation Complex (PIC) module
Child terms with annotated genes: Protein biosynthesis > translation initiation > Pre-Initiation Complex (PIC) module > eIF1 PIC assembly factor activity > assembly factor (eIF1) (3); Protein biosynthesis > translation initiation > Pre-Initiation Complex (PIC) module > eIF1 PIC assembly factor activity > assembly factor (eIF1A) (2)
